Organism: Saccharum spontaneum
Source: MapMan bin assignment (PLAZA 5.0)

Genes assigned to this bin (4):
Sspon.03G0027730-1B, Sspon.03G0027730-1P, Sspon.03G0027730-2C, Sspon.03G0027730-3D

MapMan bin: RNA processing > RNA modification > tRNA methylation > TRM6-TRM61 tRNA adenosine-methyltransferase complex > component TRM6
Identifier: 16.5.7.1.2
Parent bin: RNA processing > RNA modification > tRNA methylation > TRM6-TRM61 tRNA adenosine-methyltransferase complex
